Chlorella Ohadii GEM (fayazsoleymani/c_ohadii_GEM): adenine salvage
Organism: Chlorella ohadii
3 reactions and 3 genes.
The model file names no subsystems; reactions are grouped by the subsystem or pathway that their identifiers have in BiGG, VMH, KEGG or MetaCyc, so a group may be only a fragment of its pathway.

- adenine + 5-phospho-alpha-D-ribose 1-diphosphate => AMP + diphosphate in the cytoplasm. adenine phosphoribosyltransferase (EC 2.4.2.7), encoded by KAI7840753.1.
- 5-phospho-alpha-D-ribose 1-diphosphate [chloroplast] + hypoxanthine [chloroplast] + 3.93215e-05 prot_KAI7844455.1 [0] => diphosphate [chloroplast] + IMP [chloroplast]. hypoxanthine phosphoribosyltransferase (EC 2.4.2.8), encoded by KAI7837914.1.
- adenine [cytoplasm] + H2O [cytoplasm] + H+ [cytoplasm] + 7.1979e-05 prot_KAI7842891.1 [0] => ammonium [cytoplasm] + hypoxanthine [cytoplasm]. adenine deaminase (EC 3.5.4.2), encoded by KAI7841287.1.

Genes: KAI7840753.1, KAI7837914.1, KAI7841287.1